Tetrahydrofolate biosynthesis in Corynebacterium sanguinis

Class: Cofactor biosynthesis. Proteins placed by automatic annotation (unreviewed entries).

Sub-pathway: 2-amino-4-hydroxy-6-hydroxymethyl-7,8-dihydropteridine diphosphate from 7,8-dihydroneopterin triphosphate
Step 3 of 4: dihydroneopterin aldolase (EC 4.1.2.25); 7,8-dihydroneopterin oxygenase (EC 1.13.11.81). Genes: folB (H0H28_00255, A0A838WNK1), folB (H0H28_10450, A0A838WRF5)
  7,8-dihydroneopterin = 6-hydroxymethyl-7,8-dihydropterin + glycolaldehyde [RHEA:10540]
  7,8-dihydroneopterin + O2 = 7,8-dihydroxanthopterin + glycolaldehyde + formate + H(+) [RHEA:45332]
Step 4 of 4: 2-amino-4-hydroxy-6-hydroxymethyldihydropteridine diphosphokinase (EC 2.7.6.3). Genes: folK (H0H28_00250, A0A6C1TZ47), H0H28_10455 (A0A838X4P0)
  6-hydroxymethyl-7,8-dihydropterin + ATP = (7,8-dihydropterin-6-yl)methyl diphosphate + AMP + H(+) [RHEA:11412]

Sub-pathway: 7,8-dihydrofolate from 2-amino-4-hydroxy-6-hydroxymethyl-7,8-dihydropteridine diphosphate and 4-aminobenzoate
Step 1 of 2: dihydropteroate synthase (EC 2.5.1.15). Genes: folP (H0H28_00260, A0A838WSH2)
  (7,8-dihydropterin-6-yl)methyl diphosphate + 4-aminobenzoate = 7,8-dihydropteroate + diphosphate [RHEA:19949]

Not placed at a step:
Other members. Genes: H0H28_05235 (A0A838WNR7), H0H28_11430 (A0A838WUA7)
